Organism: Cylindrobasidium torrendii FP15055 ss-10. Proteins placed by automatic annotation (unreviewed entries).

Sub-pathway: betaine aldehyde from choline (monooxygenase route)
Step 1 of 1: choline monooxygenase (EC 1.14.15.7). Genes: CYLTODRAFT_417184 (A0A0D7BST6)
  choline + 2 reduced [2Fe-2S]-[ferredoxin] + O2 + 2 H(+) = betaine aldehyde hydrate + 2 oxidized [2Fe-2S]-[ferredoxin] + H2O [RHEA:17769]

Pathway: betaine biosynthesis via choline pathway (amine and polyamine biosynthesis) in Cylindrobasidium torrendii FP15055 ss-10.
